Valine, leucine and isoleucine degradation in Gallus gallus
Subsystem of Path2Models BMID000000141254, a genome-scale metabolic model of Gallus gallus. It holds 39 reactions and 44 genes.
The model assigns no subsystems; reactions are grouped by the KEGG pathway of their KEGG reaction, so a group may be only a fragment of its pathway. Arrows are two-way because the pipeline did not curate directions.

reaction | equation | compartment | EC | gene rule | PMID
MNXR3946_i: succinyl-CoA:acetoacetate CoA-transferase | acetoacetate + succinyl-CoA(5-) <-> acetoacetyl-CoA(4-) + succinate(2-) | intracellular | 2.8.3.5 | OXCT1 | -
MNXR341_i: Acetyl-CoA:acetyl-CoA C-acetyltransferase | CoA + acetoacetyl-CoA(4-) <-> 2 acetyl-CoA(4-) | intracellular | 2.3.1.16, 2.3.1.9 | ACAT1 or ACAT2 | -
MNXR2982_i: acetyl-CoA:acetoacetyl-CoA C-acetyltransferase (thioester-hydrolysing, carboxymethyl-forming) | H(+) + CoA + (3S)-3-hydroxy-3-methylglutaryl-CoA(5-) <-> acetoacetyl-CoA(4-) + H2O + acetyl-CoA(4-) | intracellular | 2.3.3.10, 4.1.3.5 | HMGCS1 or HMGCS2 | -
MNXR2984_i: (S)-3-hydroxy-3-methylglutaryl-CoA acetoacetate-lyase (acetyl-CoA-forming) | acetoacetate + acetyl-CoA(4-) <-> (3S)-3-hydroxy-3-methylglutaryl-CoA(5-) | intracellular | 4.1.3.4 | HMGCL | -
MNXR31881_i: (S)-3-Hydroxy-3-methylglutaryl-CoA hydro-lyase (trans-3-methylglutaconyl-CoA-forming) | H2O + 3-methylglutaconyl-CoA <-> (3S)-3-hydroxy-3-methylglutaryl-CoA(5-) | intracellular | 4.2.1.18 | AUH | -
MNXR342_i: acetyl-CoA:propanoyl-CoA 2-C-acetyltransferase | CoA + 2-methylacetoacetyl-CoA(4-) <-> acetyl-CoA(4-) + propionyl-CoA(4-) | intracellular | 2.3.1.16, 2.3.1.9 | HADHB or ACAA2 or ACAA1 | -
MNXR4384_i: Propanoyl-CoA:carbon-dioxide ligase (ADP-forming) | H(+) + (S)-methylmalonyl-CoA(5-) + ADP + phosphate <-> ATP + bicarbonate + propionyl-CoA(4-) | intracellular | 6.4.1.3 | PCCA or PCCB | -
MNXR35990_i: 3-Methylcrotonoyl-CoA:carbon-dioxide ligase (ADP-forming) | H(+) + ADP + phosphate + 3-methylglutaconyl-CoA <-> ATP + 3-methylbut-2-enoyl-CoA + bicarbonate | intracellular | 6.4.1.4 | MCCC1 or MCCC2 or MCCC2L | -
MNXR5605_i: 3-Hydroxyisopentyl-CoA hydro-lyase | H2O + 3-methylbut-2-enoyl-CoA <-> 3-hydroxyisovaleryl-CoA | intracellular | 4.2.1.17 | HADHA or EHHADH or ECHS1 | -
MNXR54968_i: 3-methylbutanoyl-CoA:(acceptor) 2,3-oxidoreductase | H(+) + isovaleryl-CoA + FAD <-> H(+) + FADH2 + 3-methylbut-2-enoyl-CoA | intracellular | 1.3.8.4, 1.3.8.7, 1.3.99.10, 1.3.99.3 | IVD | -
MNXR3609_i: (S)-Methylmalonate semialdehyde:NAD+ oxidoreductase (CoA-propanoylating) | CoA + NAD(+) + (S)-methylmalonate semialdehyde <-> NADH(2-) + CO(2) + propionyl-CoA(4-) | intracellular | 1.2.1.27 | ALDH6A1 | -
MNXR60447_i: R07603 | 2 H(+) + (S)-3-methyl-2-oxovalerate + Thiamine diphosphate <-> CO(2) + 2-Methyl-1-hydroxybutyl-TPP | intracellular | 1.2.4.4 | BCKDHB | -
MNXR60448_i: R07604 | H(+) + [Dihydrolipoyllysine-residue (2-methylpropanoyl)transferase] S-(2-methylbutanoyl)dihydrolipoyllysine + Thiamine diphosphate <-> 2-Methyl-1-hydroxybutyl-TPP + Enzyme N6-(lipoyl)lysine | intracellular | 1.2.4.4 | BCKDHB | -
MNXR60456_i: enzyme N6-(dihydrolipoyl)lysine:NAD+ oxidoreductase | H(+) + NADH(2-) + Enzyme N6-(lipoyl)lysine <-> dihydrolipoylprotein + NAD(+) | intracellular | 1.8.1.4 | DLD or DLST or OGDHL or OGDH | -
MNXR59455_i: (S)-2-methylbutanoyl-CoA:enzyme N6-(dihydrolipoyl)lysine S-(2-methylbutanoyl)transferase | dihydrolipoylprotein + 2-methylbutanoyl-CoA <-> CoA + [Dihydrolipoyllysine-residue (2-methylpropanoyl)transferase] S-(2-methylbutanoyl)dihydrolipoyllysine | intracellular | 2.3.1.168 | DBT | -
MNXR15106_i: 2-methylpropanoyl-CoA:enzyme N6-(dihydrolipoyl)lysine S-(2-methylpropanoyl)transferase | dihydrolipoylprotein + isobutyryl-CoA <-> CoA + [Dihydrolipoyllysine-residue (2-methylpropanoyl)transferase] S-(2-methylpropanoyl)dihydrolipoyllysine | intracellular | 2.3.1.168 | DBT | -
MNXR60444_i: R07600 | H(+) + [Dihydrolipoyllysine-residue (2-methylpropanoyl)transferase] S-(2-methylpropanoyl)dihydrolipoyllysine + Thiamine diphosphate <-> 2-Methyl-1-hydroxypropyl-TPP + Enzyme N6-(lipoyl)lysine | intracellular | 1.2.4.4 | BCKDHB | -
MNXR60443_i: R07599 | 2 H(+) + 3-methyl-2-oxobutanoate + Thiamine diphosphate <-> CO(2) + 2-Methyl-1-hydroxypropyl-TPP | intracellular | 1.2.4.4 | BCKDHB | -
MNXR60445_i: R07601 | 2 H(+) + 4-methyl-2-oxopentanoate + Thiamine diphosphate <-> CO(2) + 3-Methyl-1-hydroxybutyl-TPP | intracellular | 1.2.4.4 | BCKDHB | -
MNXR60446_i: R07602 | H(+) + [Dihydrolipoyllysine-residue (2-methylpropanoyl)transferase] S-(3-methylbutanoyl)dihydrolipoyllysine + Thiamine diphosphate <-> 3-Methyl-1-hydroxybutyl-TPP + Enzyme N6-(lipoyl)lysine | intracellular | 1.2.4.4 | BCKDHB | -
MNXR15557_i: 3-methylbutanoyl-CoA:enzyme N6-(dihydrolipoyl)lysine S-(3-methylbutanoyl)transferase | dihydrolipoylprotein + isovaleryl-CoA <-> CoA + [Dihydrolipoyllysine-residue (2-methylpropanoyl)transferase] S-(3-methylbutanoyl)dihydrolipoyllysine | intracellular | 2.3.1.168 | DBT | -
MNXR2960_i: 3-Hydroxy-2-methylpropanoate:NAD+ oxidoreductase | 3-hydroxy-2-isobutyrate + NAD(+) <-> H(+) + NADH(2-) + (S)-methylmalonate semialdehyde | intracellular | 1.1.1.31, 1.1.1.35 | HADH or EHHADH or HIBADH | -
MNXR15474_i: (S)-Methylmalonate semialdehyde:oxygen oxidoreductase | H2O + dioxygen + (S)-methylmalonate semialdehyde <-> H(+) + methylmalonate(2-) + hydrogen peroxide | intracellular | 1.2.3.1 | AOX1 or AOX2 | -
MNXR15472_i: (S)-Methylmalonate semialdehyde:NAD+ oxidoreductase | H2O + NAD(+) + (S)-methylmalonate semialdehyde <-> 2 H(+) + NADH(2-) + methylmalonate(2-) | intracellular | 1.2.1.3 | ALDH2 or ALDH3A2 or ALDH9A1 or ALDH7A1 | -
MNXR2909_i: (2S,3S)-3-hydroxy-2-methylbutanoyl-CoA:NAD+ oxidoreductase | H(+) + NADH(2-) + 2-methylacetoacetyl-CoA(4-) <-> (2S,3S)-3-hydroxy-2-methylbutanoyl-CoA(4-) + NAD(+) | intracellular | 1.1.1.178, 1.1.1.35 | HADH or EHHADH or HSD17B10 | -
MNXR1873_i: (2S,3S)-3-Hydroxy-2-methylbutanoyl-CoA hydro-liase | H2O + 2-methylbut-2-enoyl-CoA <-> (2S,3S)-3-hydroxy-2-methylbutanoyl-CoA(4-) | intracellular | 4.2.1.17 | HADHA or EHHADH or ECHS1 | -
MNXR5732_i: L-leucine:NAD+ oxidoreductase (deaminating) | H(+) + NADH(2-) + NH4(+) + 4-methyl-2-oxopentanoate <-> L-leucine zwitterion + H2O + NAD(+) | intracellular | 1.4.1.9 | BCAT1 | -
MNXR31792_i: L-Leucine:2-oxoglutarate aminotransferase | 4-methyl-2-oxopentanoate + L-glutamate <-> L-leucine zwitterion + 2-oxoglutarate | intracellular | 2.6.1.42, 2.6.1.6, 2.6.1.67 | BCAT1 | -
MNXR32586_i: L-Valine:2-oxoglutarate aminotransferase | 3-methyl-2-oxobutanoate + L-glutamate <-> L-valine zwitterion + 2-oxoglutarate | intracellular | 2.6.1.42, 2.6.1.6 | BCAT1 | -
MNXR31743_i: L-Isoleucine:2-oxoglutarate aminotransferase | 2-oxoglutarate + L-isoleucine zwitterion <-> (S)-3-methyl-2-oxovalerate + L-glutamate | intracellular | 2.6.1.42, 2.6.1.67 | BCAT1 or IL4I1 | -
MNXR5949_i: L-Isoleucine:oxygen oxidoreductase (deaminating) | H2O + L-isoleucine zwitterion + dioxygen <-> NH4(+) + hydrogen peroxide + (S)-3-methyl-2-oxovalerate | intracellular | 1.4.3.2 | IL4I1 or BCAT1 | -
MNXR14818_i: L-Valine:NAD+ oxidoreductase(deaminating) | H(+) + NADH(2-) + NH4(+) + 3-methyl-2-oxobutanoate <-> L-valine zwitterion + H2O + NAD(+) | intracellular | 1.4.1.23, 1.4.1.9 | BCAT1 | -
MNXR30457_i: L-3-amino-isobutanoate:2-oxoglutarate aminotransferase | 2-oxoglutarate + (S)-3-aminoisobutyric acid zwitterion <-> L-glutamate + (S)-methylmalonate semialdehyde | intracellular | 2.6.1.22 | ABAT | -
MNXR59384_i: 2-methylpropanoyl-CoA:(acceptor) 2,3-oxidoreductase | AH2 + methacrylyl-CoA <-> isobutyryl-CoA + an oxidized electron acceptor | intracellular | 1.3.8.1, 1.3.8.7, 1.3.99.-, 1.3.99.12 | ACADSB or ACADS or ACAD8 | -
MNXR57763_i: (S)-2-methylbutanoyl-CoA:acceptor 2,3-oxidoreductase | AH2 + 2-methylbut-2-enoyl-CoA <-> 2-methylbutanoyl-CoA + an oxidized electron acceptor | intracellular | 1.3.8.1, 1.3.8.7, 1.3.99.12, 1.3.99.2, 1.3.99.3 | ACADSB or ACADS | -
MNXR3604_i: (R)-Methylmalonyl-CoA CoA-carbonylmutase | succinyl-CoA(5-) <-> (R)-methylmalonyl-CoA(5-) | intracellular | 5.4.99.2 | MUT | -
MNXR3601_i: Methylmalonyl-CoA epimerase | (R)-methylmalonyl-CoA(5-) <-> (S)-methylmalonyl-CoA(5-) | intracellular | 5.1.99.1 | MCEE | -
MNXR32870_i: (S)-3-Hydroxyisobutyryl-CoA hydro-lyase | H2O + methacrylyl-CoA <-> (S)-3-hydroxyisobutyryl-CoA | intracellular | 4.2.1.17 | HADHA or EHHADH or ECHS1 | -
MNXR32754_i: (S)-3-Hydroxyisobutyryl-CoA hydrolase | H2O + (S)-3-hydroxyisobutyryl-CoA <-> H(+) + CoA + 3-hydroxy-2-isobutyrate | intracellular | 3.1.2.4 | HIBCH | -